Organism: Zonotrichia albicollis. Proteins placed by automatic annotation (unreviewed entries).

Sub-pathway: L-cysteine from L-homocysteine and L-serine
Step 1 of 2: cystathionine beta-synthase (EC 4.2.1.22). Genes: LOC102060872 (A0A8D2M3X0), LOC102068456 (A0A8D2M6Q1)
  L-homocysteine + L-serine = L,L-cystathionine + H2O [RHEA:10112]

Pathway: L-cysteine biosynthesis (amino-acid biosynthesis) in Zonotrichia albicollis.
